5-phospho-alpha-D-ribose 1-diphosphate biosynthesis in Hoylesella loescheii DSM 19665 = JCM 12249 = ATCC 15930

Class: Metabolic intermediate biosynthesis. Proteins placed by automatic annotation (unreviewed entries).

Sub-pathway: 5-phospho-alpha-D-ribose 1-diphosphate from D-ribose 5-phosphate (route I)
Step 1 of 1: ribose-phosphate diphosphokinase (EC 2.7.6.1). Genes: prs (HMPREF1991_00419, A0A069QN37)
  D-ribose 5-phosphate + ATP = 5-phospho-alpha-D-ribose 1-diphosphate + AMP + H(+) [RHEA:15609]
